Organism: Olea europaea
Source: MapMan bin assignment (PLAZA 5.0)

Genes assigned to this bin (21):
Oeu000918.2, Oeu005170.1, Oeu007824.1, Oeu012679.1, Oeu013264.1, Oeu013266.1, Oeu015175.2, Oeu019355.1, Oeu032011.1, Oeu041619.1, Oeu043735.1, Oeu047664.1, Oeu047665.1, Oeu047673.1, Oeu049923.1, Oeu052164.1, Oeu055613.1, Oeu058318.1, Oeu061658.1, Oeu062301.1, Oeu063845.1

MapMan bin: Phytohormone action > signalling peptides > CRP (cysteine-rich-peptide) category > RALF/RALFL-peptide activity > RALF-peptide receptor (CrRLK1L)
Identifier: 11.10.2.4.2
Parent bin: Phytohormone action > signalling peptides > CRP (cysteine-rich-peptide) category > RALF/RALFL-peptide activity
